Organism: Gillisia limnaea DSM 15749. Proteins placed by automatic annotation (unreviewed entries).

Sub-pathway: D-glyceraldehyde 3-phosphate and beta-D-fructose 6-phosphate from D-ribose 5-phosphate and D-xylulose 5-phosphate (non-oxidative stage)
Step 2 of 3: transaldolase (EC 2.2.1.2). Genes: tal (Gilli_3147, H2BTU0)
  D-sedoheptulose 7-phosphate + D-glyceraldehyde 3-phosphate = D-erythrose 4-phosphate + beta-D-fructose 6-phosphate [RHEA:17053]

Sub-pathway: D-ribulose 5-phosphate from D-glucose 6-phosphate (oxidative stage)
Step 3 of 3: phosphogluconate dehydrogenase (NADP(+)-dependent, decarboxylating) (EC 1.1.1.44). Genes: Gilli_0425 (H2BYL8)
  6-phospho-D-gluconate + NADP(+) = D-ribulose 5-phosphate + CO2 + NADPH [RHEA:10116]

Pathway: pentose phosphate pathway (carbohydrate degradation) in Gillisia limnaea DSM 15749.
